Path2Models BMID000000142102: alpha-Linolenic acid metabolism
Organism: Encephalitozoon hellem (strain ATCC 50504)
3 reactions and 1 gene.
The model assigns no subsystems; reactions are grouped by the KEGG pathway of their KEGG reaction, so a group may be only a fragment of its pathway. Arrows are two-way because the pipeline did not curate directions.

- CoA + OPC4-3-ketoacyl-CoA <=> acetyl-CoA(4-) + jasmonoyl-CoA in the intracellular. R07899 (EC 2.3.1.16), encoded by EHEL_060890. KEGG R07899.
- CoA + OPC6-3-ketoacyl-CoA <=> acetyl-CoA(4-) + OPC4-CoA in the intracellular. R07895 (EC 2.3.1.16), encoded by EHEL_060890. KEGG R07895.
- CoA + OPC8-3-ketoacyl-CoA <=> acetyl-CoA(4-) + OPC6-CoA in the intracellular. R07891 (EC 2.3.1.16), encoded by EHEL_060890. KEGG R07891.